Organism: Pisum sativum
Source: MapMan bin assignment (PLAZA 5.0)

Genes assigned to this bin (3):
- Psat7g084240
- Psat2g162240
- Psat4g091240

MapMan bin: Secondary metabolism > terpenoids > isoprenyl diphosphate biosynthesis > isoprenyl diphosphate synthase (IDS)
Identifier: 9.1.3.3
Parent bin: Secondary metabolism > terpenoids > isoprenyl diphosphate biosynthesis
